Iron-sulfur cluster biosynthesis in Spizellomyces punctatus DAOM BR117

Class: Cofactor biosynthesis. Proteins placed by automatic annotation (unreviewed entries).

Other members. Genes: SPPG_04063 (A0A0L0HJE4), SPPG_04293 (A0A0L0HJK2)
